Beta-alanine metabolism in Brevibacterium senegalense JC43
Subsystem of AGORA2 Brevibacterium senegalense JC43, a genome-scale metabolic model of Brevibacterium senegalense JC43, version 2.01. It holds 3 reactions and 4 genes.

reaction | equation | compartment | EC | gene rule | PMID
ABUTD: Aminobutyraldehyde Dehydrogenase | 4-Aminobutanal + H2O + NAD+ -> 4-Aminobutanoate + 2 H+ + NADH | cytosol | 1.2.1.-, 1.2.1.19, 1.2.1.3 | HGBR_RS05140 or HGBR_RS03270 or HGBR_RS05925 or HGBR_RS04465 | -
ABUTR: 4-Aminobutyraldehyde:nad[c]+ oxidoreductase | 4-Aminobutanal + H2O + NADP+ <-> 4-Aminobutanoate + 2 H+ + NADPH | cytosol | 1.2.1.3 | HGBR_RS05140 or HGBR_RS03270 or HGBR_RS05925 or HGBR_RS04465 | -
BAMPPALDOX: Beta-Aminopropion Aldehyde:NAD+ Oxidoreductase | beta-Aminopropion aldehyde + H2O + NAD+ -> beta-alanine + 2 H+ + NADH | cytosol | - | HGBR_RS03270 or HGBR_RS05140 or HGBR_RS04465 or HGBR_RS05925 | -

Genes: HGBR_RS05140, HGBR_RS03270, HGBR_RS05925, HGBR_RS04465